AGORA2 Flavonifractor plautii ERR1022312: Methionine and cysteine metabolism
Organism: Flavonifractor plautii ERR1022312
14 reactions and 19 genes.

1. Adenosylhomocysteinase (AHC), EC 3.3.1.1
   S-Adenosyl-L-homocysteine + H2O <=> Adenosine + L-homocysteine  (cytosol)
   Genes: ERR1022312.contigs.RAST.CDS.1566 or ERR1022312.contigs.RAST.CDS.304

2. O-Acetyl-L-homoserine acetate-lyase (AHSERL3), EC 2.5.1.49
   O-Acetyl-L-homoserine + Reduced thioredoxin + thiosulfate(2-) <=> Acetate + H+ + L-homocysteine + Sulfite + Oxidized thioredoxin  (cytosol)
   Genes: ERR1022312.contigs.RAST.CDS.466 or ERR1022312.contigs.RAST.CDS.1074

3. cysteine synthase (Thiosulfate) (CYSS3r), EC 2.5.1.47
   O-Acetyl-L-serine + Reduced thioredoxin + thiosulfate(2-) <=> Acetate + L-cysteine + H+ + Sulfite + Oxidized thioredoxin  (cytosol)
   Genes: ERR1022312.contigs.RAST.CDS.612 or ERR1022312.contigs.RAST.CDS.4477 or ERR1022312.contigs.RAST.CDS.3880

4. Cysteine Desulfhydrase (CYSDS), EC 4.4.1.1
   L-cysteine + H2O => Hydrogen sulfide + Ammonium + Pyruvate  (cytosol)
   Genes: ERR1022312.contigs.RAST.CDS.2790 or ERR1022312.contigs.RAST.CDS.4737

5. O-acetylhomoserine (thiol)-lyase (AHSERL2), EC 2.5.1.49
   O-Acetyl-L-homoserine + Hydrogen sulfide => Acetate + H+ + L-homocysteine  (cytosol)
   Genes: ERR1022312.contigs.RAST.CDS.1074 or ERR1022312.contigs.RAST.CDS.466

6. 5-MethyltetrahydrofolateL-homocysteine S-methyltransferase (METSr), EC 2.1.1.13
   5-Methyltetrahydrofolate + L-homocysteine <=> H+ + L-methionine + 5,6,7,8-Tetrahydrofolate  (cytosol)
   Genes: (ERR1022312.contigs.RAST.CDS.1077 or ERR1022312.contigs.RAST.CDS.3371) or ERR1022312.contigs.RAST.CDS.1078

7. Methionine Adenosyltransferase (METAT), EC 2.5.1.6
   ATP + H2O + L-methionine => S-Adenosyl-L-methionine + phosphate + Diphosphate  (cytosol)
   Genes: ERR1022312.contigs.RAST.CDS.1565 or ERR1022312.contigs.RAST.CDS.99

8. cysteine synthase (CYSS), EC 2.5.1.47
   O-Acetyl-L-serine + Hydrogen sulfide => Acetate + L-cysteine + H+  (cytosol)
   Genes: ERR1022312.contigs.RAST.CDS.4477 or ERR1022312.contigs.RAST.CDS.612 or ERR1022312.contigs.RAST.CDS.3880

9. O-succinylhomoserine lyase (H2S), irreversible (SHSL2), EC 4.2.99.9
   Hydrogen sulfide + O-Succinyl-L-homoserine => H+ + L-homocysteine + Succinate  (cytosol)
   Genes: ERR1022312.contigs.RAST.CDS.466 or ERR1022312.contigs.RAST.CDS.1074

10. S-adenosylhomocysteine nucleosidase reversible (AHCYSNS_r), EC 3.2.2.9
   S-Adenosyl-L-homocysteine + H2O <=> Adenine + S-Ribosyl-L-homocysteine  (cytosol)
   Genes: ERR1022312.contigs.RAST.CDS.3712 and ERR1022312.contigs.RAST.CDS.3712

11. cystathionine b-lyase (CYSTL), EC 4.4.1.8
   L-cystathionine + H2O => L-homocysteine + Ammonium + Pyruvate  (cytosol)
   Genes: ERR1022312.contigs.RAST.CDS.2790 or ERR1022312.contigs.RAST.CDS.4737

12. homoserine O-succinyltransferase (HSST), EC 2.3.1.46
   L-homoserine + Succinyl-CoA => CoA + O-Succinyl-L-homoserine  (cytosol)
   Genes: ERR1022312.contigs.RAST.CDS.278

13. Serine acetyltransferase (EC 2.3.1.30) (SERATi)
   Acetyl-CoA + L-serine => O-Acetyl-L-serine + CoA  (cytosol)
   Genes: ERR1022312.contigs.RAST.CDS.3036

14. L-Serine Ammonia-Lyase Ec:4.3.1.17 (r0060)
   L-serine => Ammonium + Pyruvate  (cytosol)
   Genes: ERR1022312.contigs.RAST.CDS.3209 and ERR1022312.contigs.RAST.CDS.3208